Galactose metabolism in Jiangella ureilytica

Class: Carbohydrate metabolism. Proteins placed by automatic annotation (unreviewed entries).

Member: galactokinase (EC 2.7.1.6). Genes: galK (E1212_24255, A0A4R4RG98)
  alpha-D-galactose + ATP = alpha-D-galactose 1-phosphate + ADP + H(+) [RHEA:13553]
Member: UDP-glucose--hexose-1-phosphate uridylyltransferase (EC 2.7.7.12). Genes: galT (E1212_24265, A0A4V2XW12)
  alpha-D-galactose 1-phosphate + UDP-alpha-D-glucose = alpha-D-glucose 1-phosphate + UDP-alpha-D-galactose [RHEA:13989]
Member: UDP-glucose 4-epimerase (EC 5.1.3.2). Genes: galE (E1212_24260, A0A4R4RE52)
  UDP-alpha-D-glucose = UDP-alpha-D-galactose [RHEA:22168]
